Enzyme classification > EC_6 ligases > EC_6.1 ligase forming carbon-oxygen bond
Petunia axillaris, MapMan bin assignment (PLAZA 5.0)

Identifier: 50.6.1
Parent bin: Enzyme classification > EC_6 ligases

Genes assigned to this bin (4):
Peaxi162Scf02754g00004, Peaxi162Scf00182g00085, Peaxi162Scf00558g00043, Peaxi162Scf00753g00332
